RNA biosynthesis > transcriptional regulation > Homeobox  transcription factor superfamily > transcription factor (HD-ZIP IV)
Actinidia chinensis, MapMan bin assignment (PLAZA 5.0)

Identifier: 15.5.3.3
Parent bin: RNA biosynthesis > transcriptional regulation > Homeobox  transcription factor superfamily

Genes assigned to this bin (20):
- Actinidia32878
- Actinidia32930
- Actinidia38299
- Actinidia30516
- Actinidia37369
- Actinidia17168
- Actinidia34093
- Actinidia05120
- Actinidia18886
- Actinidia25747
- Actinidia08992
- Actinidia35138
- Actinidia09518
- Actinidia13040
- Actinidia18887
- Actinidia09708
- Actinidia26942
- Actinidia31813
- Actinidia05530
- Actinidia03607
